Pseudarthrobacter sulfonivorans Ar51
====================================

Carbohydrate-active enzymes of this genome, by CAZy family (locus or protein name [GenBank protein]).
Taxonomy ID: 121292
Lineage: cellular organisms; Bacteria; Bacillati; Actinomycetota; Actinomycetes; Micrococcales; Micrococcaceae; Pseudarthrobacter
Glycoside Hydrolases (GH) in 64 proteins; GlycosylTransferases (GT) in 36 proteins; Polysaccharide Lyases (PL) in 1 proteins; Carbohydrate Esterases (CE) in 4 proteins; Carbohydrate-Binding Modules (CBM) in 10 proteins

GH1 (2): AU252_16845 [ALV42610.1]; AU252_14265 [ALV42169.1]
GH2 (1): AU252_16420 [ALV44022.1]
GH3 (5): AU252_10135 [ALV41464.1]; AU252_17360 [ALV44037.1]; AU252_01675 (fragment) [ALV43694.1]; AU252_07635 [ALV41038.1]; AU252_00470 [ALV39823.1]
GH4 (1): AU252_17260 [ALV42687.1]
GH13 (8): AU252_08530 [ALV43848.1]; AU252_16505 [ALV42549.1]; AU252_06530 [ALV40861.1]; AU252_06525 [ALV40860.1]; AU252_10705 [ALV41560.1]; AU252_17205 [ALV42676.1]; AU252_05315 [ALV40658.1]; AU252_06490 [ALV40856.1]
GH15 (4): AU252_12615 [ALV41899.1]; AU252_14285 [ALV43970.1]; AU252_13000 [ALV43931.1]; AU252_11575 [ALV41710.1]
GH16 (1): AU252_13195 [ALV43937.1]
GH25 (1): AU252_18390 [ALV42884.1]
GH26 (2): AU252_06365 [ALV40833.1]; AU252_15810 [ALV44008.1]
GH32 (7): AU252_08915 [ALV41255.1]; AU252_07890 [ALV41083.1]; AU252_07880 [ALV41081.1]; AU252_12680 [ALV41911.1]; AU252_15870 [ALV42443.1]; AU252_12685 [ALV41912.1]; AU252_06955 [ALV40926.1]
GH32+CBM38+GH32 (1): AU252_08545 [ALV43850.1]
GH33 (2): AU252_07450 [ALV41009.1]; AU252_09175 [ALV41299.1]
GH36 (1): AU252_14390 [ALV42188.1]
GH38 (1): AU252_06150 [ALV40799.1]
GH42 (1): AU252_14715 [ALV42241.1]
GH51 (1): AU252_13145 [ALV41989.1]
GH63 (1): AU252_05645 [ALV40715.1]
GH65 (1): AU252_08265 [ALV41144.1]
GH68 (1): AU252_07885 [ALV41082.1]
GH76 (1): AU252_07095 [ALV40951.1]
GH77 (1): AU252_08540 [ALV43849.1]
GH78 (1): AU252_14750 [ALV42247.1]
GH91 (1): AU252_08925 [ALV41257.1]
GH130 (1): AU252_11565 [ALV41709.1]
GH159 (1): AU252_11950 [ALV41778.1]
GH176 (6): AU252_07740 [ALV41056.1]; AU252_09595 [ALV41373.1]; AU252_04975 [ALV40601.1]; AU252_01650 [ALV40030.1]; AU252_05640 [ALV40714.1]; AU252_00605 [ALV39848.1]
GH184 (2): AU252_01850 [ALV40062.1]; AU252_17730 [ALV42769.1]
GHnc (2): AU252_14095 [ALV42142.1]; AU252_06855 [ALV40912.1]
GHnc+CBM50 (1): AU252_05740 [ALV40728.1]
GT1 (1): AU252_06075 [ALV40786.1]
GT2 (17): AU252_10495 [ALV41523.1]; AU252_18690 [ALV42936.1]; AU252_12305 [ALV41843.1]; AU252_21550 [ALV43435.1]; AU252_18370 [ALV42880.1]; AU252_10570 [ALV41536.1]; AU252_06360 [ALV40832.1]; AU252_18350 [ALV42876.1]; AU252_10480 [ALV41522.1]; AU252_15815 [ALV42432.1]; AU252_18355 [ALV42877.1]; AU252_10275 [ALV41488.1]; AU252_14100 [ALV42143.1]; AU252_10475 [ALV41521.1]; AU252_18320 [ALV42870.1]; AU252_10500 [ALV41524.1]; AU252_18360 [ALV42878.1]
GT4 (8): AU252_21060 [ALV43348.1]; AU252_21755 [ALV43469.1]; AU252_07745 [ALV41057.1]; AU252_15535 [ALV42385.1]; AU252_04705 [ALV43755.1]; AU252_15505 [ALV42379.1]; AU252_17250 [ALV42685.1]; AU252_03540 [ALV40354.1]
GT20 (1): AU252_06465 [ALV40851.1]
GT26 (1): AU252_18685 [ALV42935.1]
GT28 (1): AU252_02510 [ALV40179.1]
GT35 (1): AU252_06535 [ALV43797.1]
GT39 (1): AU252_04105 [ALV40454.1]
GT51 (1): AU252_14355 [ALV42182.1]
GT119 (1): AU252_10215 [ALV41477.1]
GTnc (3): AU252_15495 (fragment) [ALV42377.1]; AU252_04160 [ALV40463.1]; AU252_08175 (fragment) [ALV43840.1]
PL11 (1): AU252_08475 [ALV41180.1]
CE7 (1): AU252_14795 [ALV42256.1]
CE9 (2): AU252_11930 [ALV41775.1]; AU252_09215 [ALV41307.1]
CE14 (1): AU252_04275 [ALV40480.1]
CBM48+GH13 (4): AU252_06520 [ALV40859.1]; AU252_17210 [ALV42677.1]; AU252_06550 [ALV43798.1]; AU252_17200 [ALV42675.1]
CBM50 (3): AU252_20640 [ALV43272.1]; AU252_18235 [ALV42854.1]; AU252_16335 [ALV42519.1]
CBM50+CBM50+CBM50+GH23 (1): AU252_02585 [ALV40193.1]